DNA damage response > base excision repair (BER) > bifunctional DNA glycosylase/lyase (ROS1)
Trifolium pratense, MapMan bin assignment (PLAZA 5.0)

Identifier: 14.5.4
Parent bin: DNA damage response > base excision repair (BER)

Genes assigned to this bin (1):
- TPR.G2504
